Glycolysis / Gluconeogenesis - Cryptococcus decagattii
KEGG pathway cdec00010
Organism: Cryptococcus decagattii (Eukaryotes > Fungi > Basidiomycetes > Tremellomycetes)
Genes are placed on KEGG's reference pathway by orthology. The organism may not use every step.
Class: Metabolism > Carbohydrate metabolism

## Glycolysis (Embden-Meyerhof pathway), glucose => pyruvate (module M00001, complete in this genome)
1) alpha-D-Glucose => alpha-D-Glucose 6-phosphate. ATP + alpha-D-Glucose <=> ADP + alpha-D-Glucose 6-phosphate (R01786, EC 2.7.1.1). Catalysed by hexokinase: IAS62_003320 (89990093), IAS62_005630 (89992400).
2) alpha-D-Glucose 6-phosphate <=> D-Fructose 6-phosphate (R13199, EC 5.3.1.9). Catalysed by glucose-6-phosphate isomerase: IAS62_002165 (89988939).
3) D-Fructose 6-phosphate => D-Fructose 1,6-bisphosphate. ATP + D-Fructose 6-phosphate <=> ADP + D-Fructose 1,6-bisphosphate (R00756, EC 2.7.1.11). Catalysed by 6-phosphofructokinase 1: IAS62_000113 (89986889).
4) D-Fructose 1,6-bisphosphate <=> Glycerone phosphate + D-Glyceraldehyde 3-phosphate (R01068, EC 4.1.2.13). Catalysed by fructose-bisphosphate aldolase, class II: IAS62_001361 (89988136), IAS62_003082 (89989855).
5) Glycerone phosphate <=> D-Glyceraldehyde 3-phosphate. D-Glyceraldehyde 3-phosphate <=> Glycerone phosphate (R01015, EC 5.3.1.1). Catalysed by triosephosphate isomerase (TIM): IAS62_004230 (89991002).
6) D-Glyceraldehyde 3-phosphate <=> 3-Phospho-D-glyceroyl phosphate. D-Glyceraldehyde 3-phosphate + Orthophosphate + NAD+ <=> 3-Phospho-D-glyceroyl phosphate + NADH + H+ (R01061, EC 1.2.1.12). Catalysed by glyceraldehyde 3-phosphate dehydrogenase (phosphorylating): IAS62_004038 (89990810), IAS62_006167 (89992936).
7) 3-Phospho-D-glyceroyl phosphate <=> 3-Phospho-D-glycerate. ATP + 3-Phospho-D-glycerate <=> ADP + 3-Phospho-D-glyceroyl phosphate (R01512, EC 2.7.2.3). Catalysed by phosphoglycerate kinase: IAS62_002795 (89989568).
8) 3-Phospho-D-glycerate <=> 2-Phospho-D-glycerate. 2-Phospho-D-glycerate <=> 3-Phospho-D-glycerate (R01518, EC 5.4.2.12). Catalysed by 2,3-bisphosphoglycerate-independent phosphoglycerate mutase: IAS62_004762 (89991533).
9) 2-Phospho-D-glycerate <=> Phosphoenolpyruvate. 2-Phospho-D-glycerate <=> Phosphoenolpyruvate + H2O (R00658, EC 4.2.1.11). Catalysed by enolase 1/2/3: IAS62_000851 (89987627), IAS62_006489 (89993257).
10) Phosphoenolpyruvate => Pyruvate. ATP + Pyruvate <=> ADP + Phosphoenolpyruvate (R00200, EC 2.7.1.40). Catalysed by pyruvate kinase: IAS62_001229 (89988004).

## Gluconeogenesis, oxaloacetate => fructose-6P (module M00003, complete in this genome)
1) Oxaloacetate => Phosphoenolpyruvate. ATP + Oxaloacetate <=> ADP + Phosphoenolpyruvate + CO2 (R00341, EC 4.1.1.49). Catalysed by phosphoenolpyruvate carboxykinase (ATP): IAS62_002454 (89989227).
2) Phosphoenolpyruvate <=> 2-Phospho-D-glycerate. Reaction R00658 (IAS62_000851, IAS62_006489), as in step 9 of module M00001.
3) 2-Phospho-D-glycerate <=> 3-Phospho-D-glycerate. Reaction R01518 (IAS62_004762), as in step 8 of module M00001.
4) 3-Phospho-D-glycerate <=> 3-Phospho-D-glyceroyl phosphate. Reaction R01512 (IAS62_002795), as in step 7 of module M00001.
5) 3-Phospho-D-glyceroyl phosphate <=> D-Glyceraldehyde 3-phosphate. Reaction R01061 (IAS62_004038, IAS62_006167), as in step 6 of module M00001.
6) D-Glyceraldehyde 3-phosphate <=> Glycerone phosphate. Reaction R01015 (IAS62_004230), as in step 5 of module M00001.
7) Glycerone phosphate + D-Glyceraldehyde 3-phosphate <=> D-Fructose 1,6-bisphosphate. Reaction R01068 (IAS62_001361, IAS62_003082), as in step 4 of module M00001.
8) D-Fructose 1,6-bisphosphate => D-Fructose 6-phosphate. D-Fructose 1,6-bisphosphate + H2O <=> D-Fructose 6-phosphate + Orthophosphate (R00762, EC 3.1.3.11). Catalysed by fructose-1,6-bisphosphatase I: IAS62_003671 (89990443).

## Pyruvate oxidation, pyruvate => acetyl-CoA (module M00307, complete in this genome)
1) Pyruvate + Thiamin diphosphate => 2-(alpha-Hydroxyethyl)thiamine diphosphate. Pyruvate + Thiamin diphosphate <=> 2-(alpha-Hydroxyethyl)thiamine diphosphate + CO2 (R00014, EC 1.2.4.1, 4.1.1.1). Catalysed by pyruvate dehydrogenase E1 component subunit alpha: IAS62_004169 (89990941); pyruvate dehydrogenase E1 component subunit beta: IAS62_000710 (89987486); pyruvate decarboxylase: IAS62_000098 (89986874).
2) 2-(alpha-Hydroxyethyl)thiamine diphosphate + Enzyme N6-(lipoyl)lysine <=> [Dihydrolipoyllysine-residue acetyltransferase] S-acetyldihydrolipoyllysine + Thiamin diphosphate (R03270, EC 1.2.4.1). Catalysed by pyruvate dehydrogenase E1 component subunit alpha: IAS62_004169; pyruvate dehydrogenase E1 component subunit beta: IAS62_000710.
3) [Dihydrolipoyllysine-residue acetyltransferase] S-acetyldihydrolipoyllysine <=> Acetyl-CoA + Enzyme N6-(dihydrolipoyl)lysine. Acetyl-CoA + Enzyme N6-(dihydrolipoyl)lysine <=> CoA + [Dihydrolipoyllysine-residue acetyltransferase] S-acetyldihydrolipoyllysine (R02569, EC 2.3.1.12). Catalysed by pyruvate dehydrogenase E2 component (dihydrolipoyllysine-residue acetyltransferase): IAS62_000421 (89987197).
Alternative to steps 1-3: Pyruvate => Acetyl-CoA. Pyruvate + CoA + NAD+ <=> Acetyl-CoA + CO2 + NADH + H+ (R00209, EC 1.2.1.104). Catalysed by pyruvate dehydrogenase E1 component subunit alpha: IAS62_004169; pyruvate dehydrogenase E1 component subunit beta: IAS62_000710; dihydrolipoyl dehydrogenase: IAS62_005138 (89991908); pyruvate dehydrogenase E2 component (dihydrolipoyllysine-residue acetyltransferase): IAS62_000421.
4) Enzyme N6-(dihydrolipoyl)lysine <=> Enzyme N6-(lipoyl)lysine. Enzyme N6-(dihydrolipoyl)lysine + NAD+ <=> Enzyme N6-(lipoyl)lysine + NADH + H+ (R07618, EC 1.8.1.4). Catalysed by dihydrolipoyl dehydrogenase: IAS62_005138.

## Further reactions
beta-D-Glucose => beta-D-Glucose 6-phosphate. ATP + beta-D-Glucose <=> ADP + beta-D-Glucose 6-phosphate (R01600, EC 2.7.1.1). Catalysed by hexokinase: IAS62_003320, IAS62_005630.
alpha-D-Glucose 6-phosphate <=> beta-D-Glucose 6-phosphate (R02739, EC 5.1.3.15, 5.3.1.9). Catalysed by glucose-6-phosphate 1-epimerase: IAS62_004837 (89991608); glucose-6-phosphate isomerase: IAS62_002165.
alpha-D-Glucose 6-phosphate <=> beta-D-Fructose 6-phosphate (R02740, EC 5.3.1.9). Catalysed by glucose-6-phosphate isomerase: IAS62_002165.
Acetate => Acetyl-CoA. ATP + Acetate + CoA <=> AMP + Diphosphate + Acetyl-CoA (R00235, EC 6.2.1.1). Catalysed by acetyl-CoA synthetase: IAS62_001634 (89988408).
2-(alpha-Hydroxyethyl)thiamine diphosphate => Acetaldehyde. Acetaldehyde + Thiamin diphosphate <=> 2-(alpha-Hydroxyethyl)thiamine diphosphate (R00755, EC 4.1.1.1). Catalysed by pyruvate decarboxylase: IAS62_000098.
Acetaldehyde <=> Acetate. Acetaldehyde + NAD+ + H2O <=> Acetate + NADH + H+ (R00710, EC 1.2.1.3). Catalysed by aldehyde dehydrogenase (NAD+): IAS62_000463 (89987239), IAS62_000657 (89987433), IAS62_004114 (89990886), IAS62_006263 (89993031); aldehyde dehydrogenase family 7 member A1: IAS62_001698 (89988472).
Ethanol <=> Acetaldehyde. Ethanol + NADP+ <=> Acetaldehyde + NADPH + H+ (R00746, EC 1.1.1.2). Catalysed by alcohol dehydrogenase (NADP+): IAS62_001015 (89987790), IAS62_005020 (89991791).
Ethanol <=> Acetaldehyde. Ethanol + NAD+ <=> Acetaldehyde + NADH + H+ (R00754, EC 1.1.1.1). Catalysed by S-(hydroxymethyl)glutathione dehydrogenase / alcohol dehydrogenase: IAS62_005830 (89992599); alcohol dehydrogenase, propanol-preferring: IAS62_002615 (89989388), IAS62_004664 (89991436).
D-Glucose 1-phosphate <=> alpha-D-Glucose 6-phosphate (R00959, EC 5.4.2.2). Catalysed by phosphoglucomutase: IAS62_006449 (89993217).

## Modules complete in this genome
Glycolysis, core module involving three-carbon compounds (M00002)
Gluconeogenesis, oxaloacetate => fructose-6P (M00003)
Glycolysis (Embden-Meyerhof pathway), glucose => pyruvate (M00001)
Pyruvate oxidation, pyruvate => acetyl-CoA (M00307)
